(S)-allantoin degradation in Periophthalmus magnuspinnatus

Class: Nitrogen metabolism. Proteins placed by automatic annotation (unreviewed entries).

Sub-pathway: allantoate from (S)-allantoin
Step 1 of 1: allantoinase (EC 3.5.2.5). Genes: ENSPMGG00000006926.1 (A0A3B3ZVA2)
  (S)-allantoin + H2O = allantoate + H(+) [RHEA:17029]
